One subsystem of EMBL GEMs Bifidobacterium saguini DSM 23967, a genome-scale metabolic model of Bifidobacterium saguini DSM 23967: 4 reactions and 2 genes.
The model file names no subsystems; reactions are grouped by the subsystem or pathway that their identifiers have in BiGG, VMH, KEGG or MetaCyc, so a group may be only a fragment of its pathway.

1. Alpha-glucuronidase, de-branching xylan
   H2O + Xylan (4 backbone units, 1 glcur side chain) <=> D-Glucuronate + Xylotetraose  (cytosol)

2. Exo-xylosidase
   3 H2O + Xylotetraose <=> 4 D-Xylose  (cytosol)
   Genes: WP_033891329.1 or WP_033891386.1

3. Exo-xylosidase
   2 H2O + Xylotriose <=> 3 D-Xylose  (cytosol)
   Genes: WP_033891329.1 or WP_033891386.1

4. Exo-xylosidase
   H2O + Xylobiose <=> 2 D-Xylose  (cytosol)
   Genes: WP_033891329.1 or WP_033891386.1

Genes: WP_033891329.1, WP_033891386.1

Subsystem: Xylan Metabolism